Fatty acid degradation - Candidatus Nitrotoga sp. AM1P
KEGG pathway nim00071
Organism: Candidatus Nitrotoga sp. AM1P (Prokaryotes > Bacteria > Betaproteobacteria > Nitrotoga)
Projected from a reference pathway through KEGG orthologs, so not all of it need apply to this organism.
Class: Metabolism > Lipid metabolism

beta-Oxidation (module M00087, partly present)
1) Palmitoyl-CoA => trans-Hexadec-2-enoyl-CoA. Palmitoyl-CoA + FAD <=> trans-Hexadec-2-enoyl-CoA + FADH2 (R01279, EC 1.3.99.-). Catalysed by acyl-CoA dehydrogenase: W01_02020.
2) trans-Hexadec-2-enoyl-CoA <=> (S)-3-Hydroxyhexadecanoyl-CoA. Reaction R04738. No gene is listed for this step.
3) (S)-3-Hydroxyhexadecanoyl-CoA <=> 3-Oxopalmitoyl-CoA. (S)-3-Hydroxyhexadecanoyl-CoA + NAD+ <=> 3-Oxopalmitoyl-CoA + NADH + H+ (R04737, EC 1.1.1.35). Catalysed by 3-hydroxyacyl-CoA dehydrogenase: fadB_acbP (W01_02050).
4) 3-Oxopalmitoyl-CoA <=> Tetradecanoyl-CoA + Acetyl-CoA. Tetradecanoyl-CoA + Acetyl-CoA <=> CoA + 3-Oxopalmitoyl-CoA (R03991, EC 2.3.1.16). Catalysed by acetyl-CoA acyltransferase: fadA (W01_02060).
5) Tetradecanoyl-CoA => trans-Tetradec-2-enoyl-CoA. Tetradecanoyl-CoA + FAD <=> trans-Tetradec-2-enoyl-CoA + FADH2 (R03990, EC 1.3.99.-). Catalysed by acyl-CoA dehydrogenase: W01_02020.
6) trans-Tetradec-2-enoyl-CoA <=> (S)-3-Hydroxytetradecanoyl-CoA. Reaction R04740. No gene is listed for this step.
7) (S)-3-Hydroxytetradecanoyl-CoA <=> 3-Oxotetradecanoyl-CoA. (S)-3-Hydroxytetradecanoyl-CoA + NAD+ <=> 3-Oxotetradecanoyl-CoA + NADH (R04739, EC 1.1.1.35). Catalysed by 3-hydroxyacyl-CoA dehydrogenase: fadB_acbP.
8) 3-Oxotetradecanoyl-CoA <=> Lauroyl-CoA + Acetyl-CoA. Lauroyl-CoA + Acetyl-CoA <=> CoA + 3-Oxotetradecanoyl-CoA (R03858, EC 2.3.1.16). Catalysed by acetyl-CoA acyltransferase: fadA.
9) Lauroyl-CoA => 2-trans-Dodecenoyl-CoA. Lauroyl-CoA + FAD <=> 2-trans-Dodecenoyl-CoA + FADH2 (R03857, EC 1.3.99.-). Catalysed by acyl-CoA dehydrogenase: W01_02020.
10) 2-trans-Dodecenoyl-CoA <=> (S)-3-Hydroxydodecanoyl-CoA. Reaction R04170. No gene is listed for this step.
11) (S)-3-Hydroxydodecanoyl-CoA <=> 3-Oxododecanoyl-CoA. (S)-3-Hydroxydodecanoyl-CoA + NAD+ <=> 3-Oxododecanoyl-CoA + NADH + H+ (R04741, EC 1.1.1.35). Catalysed by 3-hydroxyacyl-CoA dehydrogenase: fadB_acbP.
12) 3-Oxododecanoyl-CoA <=> Decanoyl-CoA + Acetyl-CoA. Decanoyl-CoA + Acetyl-CoA <=> CoA + 3-Oxododecanoyl-CoA (R04742, EC 2.3.1.16). Catalysed by acetyl-CoA acyltransferase: fadA.
13) Decanoyl-CoA => trans-Dec-2-enoyl-CoA. Decanoyl-CoA + FAD <=> trans-Dec-2-enoyl-CoA + FADH2 (R04754, EC 1.3.99.-). Catalysed by acyl-CoA dehydrogenase: W01_02020.
14) trans-Dec-2-enoyl-CoA <=> (S)-Hydroxydecanoyl-CoA. Reaction R04744. No gene is listed for this step.
15) (S)-Hydroxydecanoyl-CoA <=> 3-Oxodecanoyl-CoA. (S)-Hydroxydecanoyl-CoA + NAD+ <=> 3-Oxodecanoyl-CoA + NADH + H+ (R04743, EC 1.1.1.35). Catalysed by 3-hydroxyacyl-CoA dehydrogenase: fadB_acbP.
16) 3-Oxodecanoyl-CoA <=> Octanoyl-CoA + Acetyl-CoA. Octanoyl-CoA + Acetyl-CoA <=> CoA + 3-Oxodecanoyl-CoA (R03778, EC 2.3.1.16). Catalysed by acetyl-CoA acyltransferase: fadA.
17) Octanoyl-CoA => trans-Oct-2-enoyl-CoA. Octanoyl-CoA + FAD <=> trans-Oct-2-enoyl-CoA + FADH2 (R03777, EC 1.3.99.-). Catalysed by acyl-CoA dehydrogenase: W01_02020.
18) trans-Oct-2-enoyl-CoA <=> (S)-3-Hydroxyoctanoyl-CoA. Reaction R04746. No gene is listed for this step.
19) (S)-3-Hydroxyoctanoyl-CoA <=> 3-Oxooctanoyl-CoA. (S)-3-Hydroxyoctanoyl-CoA + NAD+ <=> 3-Oxooctanoyl-CoA + NADH + H+ (R04745, EC 1.1.1.35). Catalysed by 3-hydroxyacyl-CoA dehydrogenase: fadB_acbP.
20) 3-Oxooctanoyl-CoA <=> Hexanoyl-CoA + Acetyl-CoA. Hexanoyl-CoA + Acetyl-CoA <=> CoA + 3-Oxooctanoyl-CoA (R04747, EC 2.3.1.16). Catalysed by acetyl-CoA acyltransferase: fadA.
21) Hexanoyl-CoA => trans-Hex-2-enoyl-CoA. Hexanoyl-CoA + FAD <=> trans-Hex-2-enoyl-CoA + FADH2 (R04751, EC 1.3.99.-). Catalysed by acyl-CoA dehydrogenase: W01_02020.
22) trans-Hex-2-enoyl-CoA <=> (S)-Hydroxyhexanoyl-CoA. Reaction R04749. No gene is listed for this step.
23) (S)-Hydroxyhexanoyl-CoA <=> 3-Oxohexanoyl-CoA. (S)-Hydroxyhexanoyl-CoA + NAD+ <=> 3-Oxohexanoyl-CoA + NADH + H+ (R04748, EC 1.1.1.35). Catalysed by 3-hydroxyacyl-CoA dehydrogenase: fadB_acbP.
24) 3-Oxohexanoyl-CoA <=> Butanoyl-CoA + Acetyl-CoA. Acetyl-CoA + Butanoyl-CoA <=> CoA + 3-Oxohexanoyl-CoA (R01177, EC 2.3.1.16). Catalysed by acetyl-CoA acyltransferase: fadA.
25) Butanoyl-CoA => Crotonoyl-CoA. Butanoyl-CoA + FAD <=> FADH2 + Crotonoyl-CoA (R01175, EC 1.3.99.-). Catalysed by acyl-CoA dehydrogenase: W01_02020.
26) Crotonoyl-CoA <=> (S)-3-Hydroxybutanoyl-CoA. Reaction R03026. No gene is listed for this step.
27) (S)-3-Hydroxybutanoyl-CoA <=> Acetoacetyl-CoA. (S)-3-Hydroxybutanoyl-CoA + NAD+ <=> Acetoacetyl-CoA + NADH + H+ (R01975, EC 1.1.1.35). Catalysed by 3-hydroxyacyl-CoA dehydrogenase: fadB_acbP.
28) Acetoacetyl-CoA <=> Acetyl-CoA. 2 Acetyl-CoA <=> CoA + Acetoacetyl-CoA (R00238, EC 2.3.1.16). Catalysed by acetyl-CoA acyltransferase: fadA.

Further reactions
Hexadecanoic acid <=> Palmitoyl-CoA. ATP + Hexadecanoic acid + CoA <=> AMP + Palmitoyl-CoA + Diphosphate (R01280, EC 6.2.1.3). Catalysed by long-chain-fatty-acid---CoA ligase: W01_02030.
Primary alcohol <=> Aldehyde. Primary alcohol + NAD+ <=> Aldehyde + NADH + H+ (R00623, EC 1.1.1.1). Catalysed by S-(hydroxymethyl)glutathione dehydrogenase / alcohol dehydrogenase: W01_04540.
Oxidized rubredoxin => Reduced rubredoxin. 2 Reduced rubredoxin + NAD+ + H+ <=> 2 Oxidized rubredoxin + NADH (R02000, EC 1.18.1.3). Catalysed by 3-phenylpropionate/trans-cinnamate dioxygenase ferredoxin reductase component: W01_11750.

Modules complete in this genome
beta-Oxidation, acyl-CoA synthesis (M00086)
